Pathway: beta-Lactam resistance - Flavivirga eckloniae
KEGG pathway fek01501
Organism: Flavivirga eckloniae (Prokaryotes > Bacteria > Bacteroidota > Flavivirga)
Genes are placed on KEGG's reference pathway by orthology. The organism may not use every step.
Class: Human Diseases > Drug resistance: antimicrobial

Interactions and regulation (reference wiring, genes placed by orthology)
* Key: -> activation, -| inhibition, => induced expression, =| repressed expression, --- binding, -+- dissociation, ..> indirect effect, -/- lost interaction, ... state change.
* C1H87_22770 [nagZ] -| C1H87_20355 [blaI]/C1H87_20525 [blaI]/C1H87_16085 [blaI] (indirect effect)
* bla -| beta-Lactam antibiotics
* beta-Lactam antibiotics -| C1H87_11630 [mrcA]; mrdA; C1H87_07510 [ftsI]; the complex of C1H87_07175 [acrA] + C1H87_09245 [tolC]/C1H87_07105 [tolC]/C1H87_09985 [oprM]
* beta-Lactam antibiotics -> C1H87_20520 [blaR1]/C1H87_20360 [blaR1]/C1H87_16090 [blaR1]
* C1H87_20520 [blaR1]/C1H87_20360 [blaR1]/C1H87_16090 [blaR1] -| C1H87_20355 [blaI]/C1H87_20525 [blaI]/C1H87_16085 [blaI]

Genes
* C1H87_22770: beta-N-acetylglucosaminidase [K01207; EC 3.2.1.52]
* C1H87_20520: hypothetical protein [K02172]
* C1H87_20360: hypothetical protein [K02172]
* C1H87_16090: blaR1 peptidase M56 family protein [K02172]
* C1H87_20355: penicillinase repressor [K02171]
* C1H87_20525: transcriptional regulator [K02171]
* C1H87_16085: CopY family transcriptional repressor [K02171]
* C1H87_07175: efflux RND transporter periplasmic adaptor subunit [K03585]
* C1H87_09985: transporter [K18139]
* C1H87_09245: TolC family protein [K12340]
* C1H87_07105: TolC family protein [K12340]
* C1H87_11630: penicillin-binding protein [K05366; EC 2.4.99.28, 3.4.16.4]
* mrdA (C1H87_08650): penicillin-binding protein 2 [K05515; EC 3.4.16.4]
* C1H87_07510: penicillin-binding protein [K03587; EC 3.4.16.4]
* bla (C1H87_13510): subclass B1 metallo-beta-lactamase [K17837; EC 3.5.2.6]
